Vitamin B6 metabolism in Streptococcus shenyangsis
Subsystem of 2589786.3 (emmamglass/ProbioticsAndWomensHealth), a genome-scale metabolic model of Streptococcus shenyangsis. It holds 7 reactions and 4 genes.
The model file names no subsystems; reactions are grouped by the subsystem or pathway that their identifiers have in BiGG, VMH, KEGG or MetaCyc, so a group may be only a fragment of its pathway.
Gene identifiers with a prefix, such as smb:smi_0677, appear to be sequence matches in KEGG and can belong to other species.

1. 2.7.1.35 (Plastidal), EC 2.7.1.-
   Pyridoxol + ATP <=> Pyridoxine phosphate + ADP + H+  (cytosol)
   Genes: smb:smi_0677

2. 2.7.1.35 (Plastidal)
   PM + ATP <=> Pyridoxamine phosphate + ADP + H+  (cytosol)
   Genes: smb:smi_0677

3. O-Phospho-4-hydroxy-L-threonine phospho-lyase (adding water), EC 4.2.3.1
   4-(Phosphonooxy)-threonine + H2O => 4-Hydroxy-L-threonine + Phosphate  (cytosol)
   Genes: smb:smi_0193

4. PYRIDOXINE-4-DEHYDROGENASE-RXN, EC 1.1.1.65
   NADP + Pyridoxol <=> NADPH + H+ + Pyridoxal  (cytosol)
   Genes: gma:AciX8_4547

5. Rxnbwi-11.D, EC 2.7.1.35
   Pyridoxal + ATP <=> Pyridoxal phosphate + ADP + H+  (cytosol)
   Genes: smb:smi_0677

6. NAD-dependent threonine 4-phosphate dehydrogenase, EC 1.1.1.262
   NAD + 4-(Phosphonooxy)-threonine <=> 2-Amino-3-oxo-4-phosphonooxybutyrate + NADH + H+  (cytosol)
   Genes: rhj:HZY79_12550

7. rxn05116
   H+ + 2-Amino-3-oxo-4-phosphonooxybutyrate => 3-Amino-2-oxopropyl phosphate + CO2  (cytosol)
   Genes: rhj:HZY79_12550